# Lipoic acid metabolism - Paenibacillus elgii
KEGG pathway pelg00785
Organism: Paenibacillus elgii (Prokaryotes > Bacteria > Bacilli > Paenibacillus)
Genes are placed on KEGG's reference pathway by orthology. The organism may not use every step.
Only part of this genome's gene assignments is listed here.
Class: Metabolism > Metabolism of cofactors and vitamins

Glycine cleavage system (module M00621, partly present):
1. Glycine + Lipoylprotein <=> [Protein]-S8-aminomethyldihydrolipoyllysine + CO2 (R03425, EC 1.4.4.2). Catalysed by glycine cleavage system P protein (glycine dehydrogenase) subunit 1: gcvPA (ACJ7K1_24470).
2. [Protein]-S8-aminomethyldihydrolipoyllysine + Tetrahydrofolate <=> Dihydrolipoylprotein + 5,10-Methylenetetrahydrofolate + Ammonia (R04125, EC 2.1.2.10). Catalysed by glycine cleavage system T protein (aminomethyltransferase): gcvT (ACJ7K1_24465).
3. Dihydrolipoylprotein <=> Lipoylprotein. Dihydrolipoylprotein + NAD+ <=> Lipoylprotein + NADH + H+ (R03815, EC 1.8.1.4). Catalysed by dihydrolipoyl dehydrogenase: lpdA (ACJ7K1_01415), lpdA (ACJ7K1_12040), lpdA (ACJ7K1_22235).
4. From the substrate of step 2: Glycine + Tetrahydrofolate => Ammonia + 5,10-Methylenetetrahydrofolate. Glycine + Tetrahydrofolate + NAD+ <=> 5,10-Methylenetetrahydrofolate + Ammonia + CO2 + NADH + H+ (R01221, EC 1.4.1.27). Catalysed by glycine cleavage system P protein (glycine dehydrogenase) subunit 1: gcvPA; dihydrolipoyl dehydrogenase: lpdA; glycine cleavage system T protein (aminomethyltransferase): gcvT; glycine cleavage system H protein: gcvH (ACJ7K1_24460), gcvH (ACJ7K1_27510).

Lipoic acid biosynthesis, plants and bacteria, octanoyl-ACP => dihydrolipoyl-E2/H (module M00881, partly present):
1. Octanoyl-[acp] => [Lipoyl-carrier protein E2]-N6-octanoyl-L-lysine. Reaction R12427.
2. [Lipoyl-carrier protein E2]-N6-octanoyl-L-lysine => Enzyme N6-(dihydrolipoyl)lysine. [Lipoyl-carrier protein E2]-N6-octanoyl-L-lysine + [Fe-S] cluster scaffold protein carrying a [4Fe-4S]2+ cluster + 2 S-Adenosyl-L-methionine + 2 Reduced [2Fe-2S] ferredoxin + 8 H+ <=> Enzyme N6-(dihydrolipoyl)lysine + [Fe-S] cluster scaffold protein + 2 Hydrogen sulfide + 4 Fe2+ + 2 L-Methionine + 2 5'-Deoxyadenosine + 2 Oxidized [2Fe-2S] ferredoxin (R12423, EC 2.8.1.8). Catalysed by lipoyl synthase: lipA (ACJ7K1_25720).
3. From the substrate of step 1: Octanoyl-[acp] => [Glycine cleavage system H]-N6-octanoyl-L-lysine. Reaction R12428.
4. [Glycine cleavage system H]-N6-octanoyl-L-lysine => Dihydrolipoylprotein. [Glycine cleavage system H]-N6-octanoyl-L-lysine + [Fe-S] cluster scaffold protein carrying a [4Fe-4S]2+ cluster + 2 S-Adenosyl-L-methionine + 2 Reduced [2Fe-2S] ferredoxin + 8 H+ <=> Dihydrolipoylprotein + [Fe-S] cluster scaffold protein + 2 Hydrogen sulfide + 4 Fe2+ + 2 L-Methionine + 2 5'-Deoxyadenosine + 2 Oxidized [2Fe-2S] ferredoxin (R12424, EC 2.8.1.8). Catalysed by lipoyl synthase: lipA.

Further reactions:
  Pyruvate + Thiamin diphosphate => 2-(alpha-Hydroxyethyl)thiamine diphosphate. Pyruvate + Thiamin diphosphate <=> 2-(alpha-Hydroxyethyl)thiamine diphosphate + CO2 (R00014, EC 1.2.4.1). Catalysed by pyruvate dehydrogenase E1 component subunit alpha: pdhA (ACJ7K1_22250).
  2-(alpha-Hydroxyethyl)thiamine diphosphate + Enzyme N6-(lipoyl)lysine <=> [Dihydrolipoyllysine-residue acetyltransferase] S-acetyldihydrolipoyllysine + Thiamin diphosphate (R03270, EC 1.2.4.1). Catalysed by pyruvate dehydrogenase E1 component subunit alpha: pdhA.
  Enzyme N6-(dihydrolipoyl)lysine <=> Enzyme N6-(lipoyl)lysine. Enzyme N6-(dihydrolipoyl)lysine + NAD+ <=> Enzyme N6-(lipoyl)lysine + NADH + H+ (R07618, EC 1.8.1.4). Catalysed by dihydrolipoyl dehydrogenase: lpdA.
  Links Thiamin diphosphate + 3-Methyl-2-oxobutanoic acid and 2-Methyl-1-hydroxypropyl-ThPP. 3-Methyl-2-oxobutanoic acid + Thiamin diphosphate <=> 2-Methyl-1-hydroxypropyl-ThPP + CO2 (R07599, EC 1.2.4.4). Catalysed by 2-oxoisovalerate dehydrogenase E1 component subunit beta: ACJ7K1_12050.
  Links 2-Methyl-1-hydroxypropyl-ThPP + Enzyme N6-(lipoyl)lysine and Thiamin diphosphate + [Dihydrolipoyllysine-residue (2-methylpropanoyl)transferase] S-(2-methylpropanoyl)dihydrolipoyllysine. 2-Methyl-1-hydroxypropyl-ThPP + Enzyme N6-(lipoyl)lysine <=> [Dihydrolipoyllysine-residue (2-methylpropanoyl)transferase] S-(2-methylpropanoyl)dihydrolipoyllysine + Thiamin diphosphate (R07600, EC 1.2.4.4). Catalysed by 2-oxoisovalerate dehydrogenase E1 component subunit beta: ACJ7K1_12050.
  Links Thiamin diphosphate + 4-Methyl-2-oxopentanoate and 3-Methyl-1-hydroxybutyl-ThPP. 4-Methyl-2-oxopentanoate + Thiamin diphosphate <=> 3-Methyl-1-hydroxybutyl-ThPP + CO2 (R07601, EC 1.2.4.4). Catalysed by 2-oxoisovalerate dehydrogenase E1 component subunit beta: ACJ7K1_12050.
  Links 3-Methyl-1-hydroxybutyl-ThPP + Enzyme N6-(lipoyl)lysine and Thiamin diphosphate + [Dihydrolipoyllysine-residue (2-methylpropanoyl)transferase] S-(3-methylbutanoyl)dihydrolipoyllysine. 3-Methyl-1-hydroxybutyl-ThPP + Enzyme N6-(lipoyl)lysine <=> [Dihydrolipoyllysine-residue (2-methylpropanoyl)transferase] S-(3-methylbutanoyl)dihydrolipoyllysine + Thiamin diphosphate (R07602, EC 1.2.4.4). Catalysed by 2-oxoisovalerate dehydrogenase E1 component subunit beta: ACJ7K1_12050.
  Links Thiamin diphosphate + (S)-3-Methyl-2-oxopentanoic acid and 2-Methyl-1-hydroxybutyl-ThPP. (S)-3-Methyl-2-oxopentanoic acid + Thiamin diphosphate <=> 2-Methyl-1-hydroxybutyl-ThPP + CO2 (R07603, EC 1.2.4.4). Catalysed by 2-oxoisovalerate dehydrogenase E1 component subunit beta: ACJ7K1_12050.
  Links 2-Methyl-1-hydroxybutyl-ThPP + Enzyme N6-(lipoyl)lysine and Thiamin diphosphate + [Dihydrolipoyllysine-residue (2-methylpropanoyl)transferase] S-(2-methylbutanoyl)dihydrolipoyllysine. 2-Methyl-1-hydroxybutyl-ThPP + Enzyme N6-(lipoyl)lysine <=> [Dihydrolipoyllysine-residue (2-methylpropanoyl)transferase] S-(2-methylbutanoyl)dihydrolipoyllysine + Thiamin diphosphate (R07604, EC 1.2.4.4). Catalysed by 2-oxoisovalerate dehydrogenase E1 component subunit beta: ACJ7K1_12050.

Modules complete in this genome:
  Lipoic acid biosynthesis, animals and bacteria, octanoyl-ACP => dihydrolipoyl-H => dihydrolipoyl-E2 (M00883)
